Organism: Acer truncatum
Source: MapMan bin assignment (PLAZA 5.0)

Nodulin-26-like intrinsic protein (9):
Atru.chr9.2604 Atru.chr1.1817 Atru.chr10.1519 Atru.chr3.113 Atru.chr4.2549 Atru.chr4.33 Atru.chr8.164 Atru.chr13.1182 Atru.chr10.1523

Plasma membrane intrinsic protein (9):
Atru.chr12.777, Atru.chr5.505, Atru.chr9.2173, Atru.chr3.3628, Atru.chr12.755, Atru.chr12.753, Atru.chr8.1870, Atru.chr12.779, Atru.chr12.228

Tonoplast intrinsic protein (10):
Atru.chr1.3464, Atru.chr1.736, Atru.chr12.547, Atru.chr3.3815, Atru.chr7.2102, Atru.chr7.2118, Atru.chr8.1043, Atru.chr8.1753, Atru.chr9.1293, Atru.chr9.49

Small basic intrinsic protein (5):
Atru.chr1.1540, Atru.chr12.1343, Atru.chr12.1344, Atru.chr2.1256, Atru.chr5.346

X-intrinsic protein (2):
Atru.chr5.3207, Atru.chr5.3205

MapMan bin: Solute transport > channels > MIP family
Identifier: 24.3.1
Parent bin: Solute transport > channels
Child terms with annotated genes: Solute transport > channels > MIP family > Nodulin-26-like intrinsic protein (NIP) (9); Solute transport > channels > MIP family > plasma membrane intrinsic protein (PIP) (9); Solute transport > channels > MIP family > tonoplast intrinsic protein (TIP) (10); Solute transport > channels > MIP family > small basic intrinsic protein (SIP) (5); Solute transport > channels > MIP family > X-intrinsic protein (XIP) (2)
